# Lysine biosynthesis - Marinobacter nauticus ATCC 49840
KEGG pathway mhc00300
Organism: Marinobacter nauticus ATCC 49840 (Prokaryotes > Bacteria > other Gammaproteobacteria > Marinobacter)
The steps and any description are KEGG's general ones. This genome's genes are matched to them by orthology.
Class: Metabolism > Amino acid metabolism

[Lysine biosynthesis, succinyl-DAP pathway, aspartate => lysine (module M00016, complete in this genome)]
1. L-Aspartate => 4-Phospho-L-aspartate. ATP + L-Aspartate <=> ADP + 4-Phospho-L-aspartate (R00480, EC 2.7.2.4). Catalysed by aspartate kinase: MARHY0146, lysC (MARHY2320).
2. 4-Phospho-L-aspartate => L-Aspartate 4-semialdehyde. L-Aspartate 4-semialdehyde + Orthophosphate + NADP+ <=> 4-Phospho-L-aspartate + NADPH + H+ (R02291, EC 1.2.1.11). Catalysed by aspartate-semialdehyde dehydrogenase: asd (MARHY1723).
3. L-Aspartate 4-semialdehyde => (2S,4S)-4-Hydroxy-2,3,4,5-tetrahydrodipicolinate. L-Aspartate 4-semialdehyde + Pyruvate <=> (2S,4S)-4-Hydroxy-2,3,4,5-tetrahydrodipicolinate + H2O (R10147, EC 4.3.3.7). Catalysed by 4-hydroxy-tetrahydrodipicolinate synthase: dapA (MARHY1604).
4. (2S,4S)-4-Hydroxy-2,3,4,5-tetrahydrodipicolinate => 2,3,4,5-Tetrahydrodipicolinate. 2,3,4,5-Tetrahydrodipicolinate + NAD+ + H2O <=> (2S,4S)-4-Hydroxy-2,3,4,5-tetrahydrodipicolinate + NADH + H+ (R04198, EC 1.17.1.8). Catalysed by 4-hydroxy-tetrahydrodipicolinate reductase: dapB (MARHY3203). Alternatively: 2,3,4,5-Tetrahydrodipicolinate + NADP+ + H2O <=> (2S,4S)-4-Hydroxy-2,3,4,5-tetrahydrodipicolinate + NADPH + H+ (R04199, EC 1.17.1.8). Catalysed by 4-hydroxy-tetrahydrodipicolinate reductase: dapB.
5. 2,3,4,5-Tetrahydrodipicolinate => N-Succinyl-2-L-amino-6-oxoheptanedioate. Succinyl-CoA + 2,3,4,5-Tetrahydrodipicolinate + H2O <=> CoA + N-Succinyl-2-L-amino-6-oxoheptanedioate (R04365, EC 2.3.1.117). Catalysed by 2,3,4,5-tetrahydropyridine-2,6-dicarboxylate N-succinyltransferase: MARHY2478.
6. N-Succinyl-2-L-amino-6-oxoheptanedioate <=> N-Succinyl-LL-2,6-diaminoheptanedioate. N-Succinyl-LL-2,6-diaminoheptanedioate + 2-Oxoglutarate <=> N-Succinyl-2-L-amino-6-oxoheptanedioate + L-Glutamate (R04475, EC 2.6.1.17). Catalysed by N-succinyldiaminopimelate aminotransferase: MARHY2476.
7. N-Succinyl-LL-2,6-diaminoheptanedioate => LL-2,6-Diaminoheptanedioate. N-Succinyl-LL-2,6-diaminoheptanedioate + H2O <=> Succinate + LL-2,6-Diaminoheptanedioate (R02734, EC 3.5.1.18). Catalysed by succinyl-diaminopimelate desuccinylase: dapE (MARHY2479).
8. LL-2,6-Diaminoheptanedioate <=> meso-2,6-Diaminoheptanedioate (R02735, EC 5.1.1.7). Catalysed by diaminopimelate epimerase: dapF (MARHY0407).
9. meso-2,6-Diaminoheptanedioate => L-Lysine. meso-2,6-Diaminoheptanedioate <=> L-Lysine + CO2 (R00451, EC 4.1.1.20). Catalysed by diaminopimelate decarboxylase: lysA (MARHY0406).

[Further reactions]
meso-2,6-Diaminoheptanedioate => UDP-N-acetylmuramoyl-L-alanyl-gamma-D-glutamyl-meso-2,6-diaminopimelate. ATP + UDP-N-acetylmuramoyl-L-alanyl-D-glutamate + meso-2,6-Diaminoheptanedioate <=> ADP + Orthophosphate + UDP-N-acetylmuramoyl-L-alanyl-gamma-D-glutamyl-meso-2,6-diaminopimelate (R02788, EC 6.3.2.13). Catalysed by UDP-N-acetylmuramoyl-L-alanyl-D-glutamate--2,6-diaminopimelate ligase: murE (MARHY0787).
UDP-N-acetylmuramoyl-L-alanyl-gamma-D-glutamyl-meso-2,6-diaminopimelate => UDP-N-acetylmuramoyl-L-alanyl-D-glutamyl-6-carboxy-L-lysyl-D-alanyl-D-alanine. ATP + UDP-N-acetylmuramoyl-L-alanyl-gamma-D-glutamyl-meso-2,6-diaminopimelate + D-Alanyl-D-alanine <=> ADP + Orthophosphate + UDP-N-acetylmuramoyl-L-alanyl-D-glutamyl-6-carboxy-L-lysyl-D-alanyl-D-alanine (R04617, EC 6.3.2.10). Catalysed by UDP-N-acetylmuramoyl-tripeptide--D-alanyl-D-alanine ligase: murF (MARHY0788).
L-Homoserine <=> L-Aspartate 4-semialdehyde. L-Homoserine + NAD+ <=> L-Aspartate 4-semialdehyde + NADH + H+ (R01773, EC 1.1.1.3). Catalysed by homoserine dehydrogenase: hom (MARHY0943).
L-Homoserine <=> L-Aspartate 4-semialdehyde. L-Homoserine + NADP+ <=> L-Aspartate 4-semialdehyde + NADPH + H+ (R01775, EC 1.1.1.3). Catalysed by homoserine dehydrogenase: hom.

[Modules complete in this genome]
Lysine biosynthesis, succinyl-DAP pathway, aspartate => lysine (M00016)
